Phytoene biosynthesis in Rhodotorula diobovata

Class: Carotenoid biosynthesis. Proteins placed by automatic annotation (unreviewed entries).

Sub-pathway: all-trans-phytoene from geranylgeranyl diphosphate
Step 1 of 1: 15-cis-phytoene synthase (EC 2.5.1.32); lycopene beta-cyclase (EC 5.5.1.19). Genes: DMC30DRAFT_224847 (T1SGQ2)
  2 (2E,6E,10E)-geranylgeranyl diphosphate = 15-cis-phytoene + 2 diphosphate [RHEA:34475]
  all-trans-lycopene = gamma-carotene [RHEA:32219]
  gamma-carotene = all-trans-beta-carotene [RHEA:32239]
